One subsystem of 2490855.3 (emmamglass/ProbioticsAndWomensHealth), a genome-scale metabolic model of Lachnoanaerobaculum gingivalis: 12 reactions and 13 genes.
The model file names no subsystems; reactions are grouped by the subsystem or pathway that their identifiers have in BiGG, VMH, KEGG or MetaCyc, so a group may be only a fragment of its pathway.
Identifiers like seu:SEQ_1244 are KEGG genes, often of other species, which seem to stand in for this genome's matching genes.

1. CoA:apo-[acyl-carrier-protein] pantetheinephosphotransferase, EC 2.7.8.-, 2.7.8.7
   apo-ACP + CoA <-> Adenosine 3-5-bisphosphate + ACP  (cytosol)
   Genes: seu:SEQ_1244 or lua:D4A81_06325

2. Acetolactate Synthase, EC 2.2.1.6
   2 Pyruvate + H+ -> ALCTT + CO2  (cytosol)
   Genes: lua:D4A81_00445 or lua:D4A81_05770 or lua:D4A81_00840

3. 2,3-Dihydroxy-3-Methylbutanoate:Nadp+ Oxidoreductase (Isomerizing), EC 1.1.1.86
   NADPH + H+ + ALCTT <-> 2,3-Dihydroxy-isovalerate + NADP  (cytosol)
   Genes: lua:D4A81_05765

4. 2,3-Dihydroxy-3-methylbutanoate hydro-lyase, EC 4.2.1.9
   2,3-Dihydroxy-isovalerate -> H2O + 3-Methyl-2-oxobutanoate  (cytosol)
   Genes: lua:D4A81_00835

5. ATP:pantothenate 4'-phosphotransferase, EC 2.7.1.33, 2.7.1.34
   Pantetheine + ATP <-> Phosphopantetheine + ADP + H+  (cytosol)
   Genes: lua:D4A81_08585

6. Pantetheine-Phosphate Adenylyltransferase, EC 2.7.7.3
   ATP + Phosphopantetheine -> PPi + Dephospho-CoA  (cytosol)
   Genes: lua:D4A81_04250

7. Dephospho-Coa Kinase, EC 2.7.1.24
   Dephospho-CoA + ATP -> ADP + CoA + H+  (cytosol)
   Genes: lua:D4A81_10470 or mche:BB28_11530

8. ATP:pantothenate 4'-phosphotransferase, EC 2.7.1.33
   PAN + ATP <-> ADP + H+ + 4-phosphopantothenate  (cytosol)
   Genes: lua:D4A81_08585

9. (R)-4'-Phosphopantothenate:L-Cysteine Ligase, EC 6.3.2.5
   4-phosphopantothenate + CTP + L-Cysteine -> PPi + CMP + 2 H+ + (R)-4'-Phosphopantothenoyl-L-cysteine  (cytosol)
   Genes: lua:D4A81_08580

10. N-[(R)-4'-Phosphopantothenoyl]-L-cysteine carboxy-lyase, EC 4.1.1.36
   (R)-4'-Phosphopantothenoyl-L-cysteine + H+ -> Phosphopantetheine + CO2  (cytosol)
   Genes: lua:D4A81_08580

11. ATP:pantothenate 4'-phosphotransferase, EC 2.7.1.33
   N-Pantothenoylcysteine + ATP <-> ADP + H+ + (R)-4'-Phosphopantothenoyl-L-cysteine  (cytosol)
   Genes: lua:D4A81_08585

12. (R)-Pantoate:NADP+ 2-oxidoreductase, EC 1.1.1.169
   Pantoate + NADP <-> 2-Dehydropantoate + NADPH + H+  (cytosol)
   Genes: sans:DK43_02065

Genes: seu:SEQ_1244, lua:D4A81_06325, lua:D4A81_00445, lua:D4A81_05770, lua:D4A81_00840, lua:D4A81_05765, lua:D4A81_08580, lua:D4A81_10470, mche:BB28_11530, lua:D4A81_08585, sans:DK43_02065, lua:D4A81_00835, lua:D4A81_04250

Subsystem: Pantothenate and CoA biosynthesis